Organism: Brettanomyces bruxellensis. Proteins placed by automatic annotation (unreviewed entries).

Sub-pathway: L-valine from pyruvate
Step 1 of 4: acetolactate synthase (EC 2.2.1.6). Genes: ILV2 (DEBR0S4_11628G, A0A7D9H5W5)
  2 pyruvate + H(+) = (2S)-2-acetolactate + CO2 [RHEA:25249]
Step 3 of 4: dihydroxy-acid dehydratase (EC 4.2.1.9). Genes: ILV3 (DEBR0S2_19130G, A0A7D9D0I0)
  (2R)-2,3-dihydroxy-3-methylbutanoate = 3-methyl-2-oxobutanoate + H2O [RHEA:24809]
  (2R,3R)-2,3-dihydroxy-3-methylpentanoate = (S)-3-methyl-2-oxopentanoate + H2O [RHEA:27694]

Not placed at a step:
Other members. Genes: ILV6 (DEBR0S1_01266G, A0A7D9CVA5), ILV5 (DEBR0S1_20824G, A0A7D9CVF3)

Pathway: L-valine biosynthesis (amino-acid biosynthesis) in Brettanomyces bruxellensis.
